7-cyano-7-deazaguanine biosynthesis in Chelatococcus caeni

Class: Purine metabolism. Proteins placed by automatic annotation (unreviewed entries).

Member: 6-carboxytetrahydropterin synthase (EC 4.1.2.50). Genes: GGR16_003155 (A0A840BX80)
  7,8-dihydroneopterin 3'-triphosphate + H2O = 6-carboxy-5,6,7,8-tetrahydropterin + triphosphate + acetaldehyde + 2 H(+) [RHEA:27966]
Member: 7-cyano-7-deazaguanine synthase (EC 6.3.4.20). Genes: queC (GGR16_003105, A0A840BX32)
  7-carboxy-7-carbaguanine + NH4(+) + 2 ATP = 7-cyano-7-carbaguanine + 2 AMP + 2 diphosphate + 2 H(+) [RHEA:27982]
